A KEGG organism pathway
Organism: Candidatus Odyssella acanthamoebae (Prokaryotes > Bacteria > Alphaproteobacteria > Odyssella)
Genes are placed on KEGG's reference pathway by orthology. The organism may not use every step.

Reactions
* GTP => Formamidopyrimidine nucleoside triphosphate. GTP + H2O <=> Formamidopyrimidine nucleoside triphosphate (R00428, EC 3.5.4.16). Catalysed by GTP cyclohydrolase IA: ID47_11430.
* Formamidopyrimidine nucleoside triphosphate => 2,5-Diaminopyrimidine nucleoside triphosphate. Formamidopyrimidine nucleoside triphosphate + H2O <=> 2,5-Diaminopyrimidine nucleoside triphosphate + Formate (R05046, EC 3.5.4.16). Catalysed by GTP cyclohydrolase IA: ID47_11430.
* 2,5-Diaminopyrimidine nucleoside triphosphate <=> 2,5-Diamino-6-(5'-triphosphoryl-3',4'-trihydroxy-2'-oxopentyl)-amino-4-oxopyrimidine (R05048, EC 3.5.4.16). Catalysed by GTP cyclohydrolase IA: ID47_11430.
* 2,5-Diamino-6-(5'-triphosphoryl-3',4'-trihydroxy-2'-oxopentyl)-amino-4-oxopyrimidine => 7,8-Dihydroneopterin 3'-triphosphate. 7,8-Dihydroneopterin 3'-triphosphate + H2O <=> 2,5-Diamino-6-(5'-triphosphoryl-3',4'-trihydroxy-2'-oxopentyl)-amino-4-oxopyrimidine (R04639, EC 3.5.4.16). Catalysed by GTP cyclohydrolase IA: ID47_11430.
* 7,8-Dihydroneopterin => 6-(Hydroxymethyl)-7,8-dihydropterin. 7,8-Dihydroneopterin <=> Glycolaldehyde + 6-(Hydroxymethyl)-7,8-dihydropterin (R03504, EC 4.1.2.25). Catalysed by dihydroneopterin aldolase / 2-amino-4-hydroxy-6-hydroxymethyldihydropteridine diphosphokinase: ID47_10005.
* 6-(Hydroxymethyl)-7,8-dihydropterin => 6-Hydroxymethyl-7,8-dihydropterin diphosphate. ATP + 6-(Hydroxymethyl)-7,8-dihydropterin <=> AMP + 6-Hydroxymethyl-7,8-dihydropterin diphosphate (R03503, EC 2.7.6.3). Catalysed by 2-amino-4-hydroxy-6-hydroxymethyldihydropteridine diphosphokinase: ID47_10005.
* 6-(Hydroxymethyl)-7,8-dihydropterin => Dihydropteroate. 6-(Hydroxymethyl)-7,8-dihydropterin + 4-Aminobenzoate <=> Dihydropteroate + H2O (R03066, EC 2.5.1.15). Catalysed by dihydropteroate synthase: ID47_08225.
* 6-Hydroxymethyl-7,8-dihydropterin diphosphate => Dihydropteroate. 6-Hydroxymethyl-7,8-dihydropterin diphosphate + 4-Aminobenzoate <=> Diphosphate + Dihydropteroate (R03067, EC 2.5.1.15). Catalysed by dihydropteroate synthase: ID47_08225.
* 4a-Hydroxytetrahydrobiopterin => Dihydrobiopterin. 4a-Hydroxytetrahydrobiopterin <=> Dihydrobiopterin + H2O (R04734, EC 4.2.1.96). Catalysed by 4a-hydroxytetrahydrobiopterin dehydratase: ID47_01985.
* Chorismate => 4-Amino-4-deoxychorismate. Chorismate + L-Glutamine <=> 4-Amino-4-deoxychorismate + L-Glutamate (R01716, EC 2.6.1.85). Catalysed by para-aminobenzoate synthetase component II: ID47_08215; para-aminobenzoate synthetase component I: ID47_08220.

This pathway is Folate biosynthesis - Candidatus Odyssella acanthamoebae.
KEGG pathway paca00790
Class: Metabolism > Metabolism of cofactors and vitamins
